MapMan bin: Cell cycle organisation > organellar DNA replication > genome stability maintenance
Species: Daucus carota
Database: MapMan bin assignment (PLAZA 5.0)
Identifier: 13.5.8
Parent bin: Cell cycle organisation > organellar DNA replication
Child terms with annotated genes: Cell cycle organisation > organellar DNA replication > genome stability maintenance > recombinase (RecA) (3); Cell cycle organisation > organellar DNA replication > genome stability maintenance > DNA translocase (RecG) (1); Cell cycle organisation > organellar DNA replication > genome stability maintenance > RecA-activity modulator (RecX) (1); Cell cycle organisation > organellar DNA replication > genome stability maintenance > RecA-activity effector (RadA) (1); Cell cycle organisation > organellar DNA replication > genome stability maintenance > regulatory factor (MSH1) (1)

Cell cycle organisation > organellar DNA replication > genome stability maintenance > recombinase (RecA) (3):
DCAR_011966, DCAR_019932, DCAR_024711

Cell cycle organisation > organellar DNA replication > genome stability maintenance > DNA translocase (RecG) (1):
DCAR_007297

Cell cycle organisation > organellar DNA replication > genome stability maintenance > RecA-activity modulator (RecX) (1):
DCAR_013261

Cell cycle organisation > organellar DNA replication > genome stability maintenance > RecA-activity effector (RadA) (1):
DCAR_007591

Cell cycle organisation > organellar DNA replication > genome stability maintenance > regulatory factor (MSH1) (1):
- DCAR_027355
